Anthocyanin biosynthesis (delphinidin 3-O-glucoside)

Organism: Oryza officinalis
Source: Plant Reactome R-OOF-1119514; GO: anthocyanin-containing compound metabolic process (GO:0046283)

Inferred computationally, by protein orthology, from the curated rice pathway; names of forms and residue numbers follow that pathway's proteins.

Parent pathway: Secondary metabolism

Steps:

(1) leucodelphinidin+O2+alpha-ketoglutarate->delphinidin+H2O+CO2+succinate
Reaction: leucodelphinidin + O2 + 2OG → delphinidin + H2O + CO2 + SUCCA
Compartment: cytosol
Catalyst: OfLcomp46648_c0_seq1, dioxygenase activity
Where:
  leucodelphinidin = flavan-3,3',4,4',5,5',7-heptol
  2OG = 2-oxoglutarate(2-)
  SUCCA = succinate(2-)

Members (1): OfLcomp46648_c0_seq1